Pyridoxine 5'-phosphate biosynthesis in Acidovorax carolinensis

Class: Cofactor biosynthesis. Proteins placed by automatic annotation (unreviewed entries).

Sub-pathway: pyridoxine 5'-phosphate from D-erythrose 4-phosphate
Step 3 of 5: phosphoserine transaminase (EC 2.6.1.52). Genes: serC (CBP34_08195, A0A240U1D3), serC (CBP36_08745, A0A240UBQ1)
  O-phospho-L-serine + 2-oxoglutarate = 3-phosphooxypyruvate + L-glutamate [RHEA:14329]
  4-(phosphooxy)-L-threonine + 2-oxoglutarate = (R)-3-hydroxy-2-oxo-4-phosphooxybutanoate + L-glutamate [RHEA:16573]
Step 5 of 5: pyridoxine 5'-phosphate synthase (EC 2.6.99.2). Genes: pdxJ (CBP34_14335, A0A240U456), pdxJ (CBP36_14310, A0A240UEB8)
  3-amino-2-oxopropyl phosphate + 1-deoxy-D-xylulose 5-phosphate = pyridoxine 5'-phosphate + phosphate + 2 H2O + H(+) [RHEA:15265]
